L-valine degradation in Pandoraea captiosa

Class: Amino-acid degradation. Proteins placed by automatic annotation (unreviewed entries).

Member: 3-hydroxyisobutyrate dehydrogenase (EC 1.1.1.31). Genes: PCA31118_02397 (A0A5E5A0W0)
  3-hydroxy-2-methylpropanoate + NAD(+) = 2-methyl-3-oxopropanoate + NADH + H(+) [RHEA:17681]
